Organism: Spizellomyces punctatus DAOM BR117. Proteins placed by automatic annotation (unreviewed entries).

Sub-pathway: dUMP from dCTP (dUTP route)
Step 2 of 2: dUTP diphosphatase (EC 3.6.1.23). Genes: SPPG_07710 (A0A0L0H5T3)
  dUTP + H2O = dUMP + diphosphate + H(+) [RHEA:10248]

Pathway: dUMP biosynthesis (pyrimidine metabolism) in Spizellomyces punctatus DAOM BR117.
